Valine, leucine and isoleucine degradation in unclassified Clostridiales Family XIII. Incertae Sedis (metagenomic species pangenome msp_0472)
Subsystem of Gut microbiome atlas model msp_0472, a genome-scale metabolic model of unclassified Clostridiales Family XIII. Incertae Sedis (metagenomic species pangenome msp_0472). It holds 4 reactions.
The model file names no subsystems; reactions are grouped by the subsystem or pathway that their identifiers have in BiGG, VMH, KEGG or MetaCyc, so a group may be only a fragment of its pathway.

reaction | equation | compartment | EC | gene rule | PMID
L-Leucine:2-oxoglutarate aminotransferase | 2-Oxoglutarate + L-Leucine ⇌ L-Glutamate + 4MOP | cytosol | 2.6.1.42, 2.6.1.6, 2.6.1.67 | - | -
L-Valine:2-oxoglutarate aminotransferase | 2-Oxoglutarate + L-Valine ⇌ L-Glutamate + 3-Methyl-2-oxobutanoate | cytosol | 2.6.1.42, 2.6.1.6 | - | -
L-Isoleucine:2-oxoglutarate aminotransferase | 2-Oxoglutarate + L-Isoleucine ⇌ L-Glutamate + 3MOP | cytosol | 2.6.1.42 | - | -
3-Methylbutanoyl-CoA:(acceptor) 2,3-oxidoreductase | FADH2 + Dimethylacryloyl-CoA → FAD + Isovaleryl-CoA | cytosol | 1.3.99.3, 1.3.99.10 | - | -